Biotin biosynthesis in Kroppenstedtia eburnea

Class: Cofactor biosynthesis. Proteins placed by automatic annotation (unreviewed entries).

Member: malonyl-[acyl-carrier protein] O-methyltransferase (EC 2.1.1.197). Genes: bioC (SAMN05421790_11275, A0A1N7PG55)
  malonyl-[ACP] + S-adenosyl-L-methionine = malonyl-[ACP] methyl ester + S-adenosyl-L-homocysteine [RHEA:17105]
Member: 8-amino-7-oxononanoate synthase (EC 2.3.1.47). Genes: SAMN05421790_101353 (A0A1N7ITS0)
  6-carboxyhexanoyl-[ACP] + L-alanine + H(+) = (8S)-8-amino-7-oxononanoate + holo-[ACP] + CO2 [RHEA:42288]
